Pathway: Valine, leucine and isoleucine degradation - Streptomyces gilvosporeus
KEGG pathway sgv00280
Organism: Streptomyces gilvosporeus (Prokaryotes > Bacteria > Actinomycetota > Streptomyces)
Projected from a reference pathway through KEGG orthologs, so not all of it need apply to this organism.
Class: Metabolism > Amino acid metabolism

## Propanoyl-CoA metabolism, propanoyl-CoA => succinyl-CoA (module M00741, complete in this genome)
1. Propanoyl-CoA => (S)-Methylmalonyl-CoA. ATP + Propanoyl-CoA + HCO3- <=> ADP + Orthophosphate + (S)-Methylmalonyl-CoA (R01859, EC 6.4.1.3). Catalysed by propionyl-CoA carboxylase beta subunit: B1H19_30810; acetyl-CoA/propionyl-CoA/long-chain acyl-CoA carboxylase, biotin carboxylase, biotin carboxyl carrier protein: B1H19_25780, B1H19_30795; propionyl-CoA/long-chain acyl-CoA carboxylase carboxyl transferase subunit: B1H19_25825; acyl-CoA carboxylase epsilon subunit: B1H19_25820.
2. (S)-Methylmalonyl-CoA <=> (R)-Methylmalonyl-CoA. (R)-Methylmalonyl-CoA <=> (S)-Methylmalonyl-CoA (R02765, EC 5.1.99.1). Catalysed by methylmalonyl-CoA/ethylmalonyl-CoA epimerase: B1H19_27645, B1H19_35565.
3. (R)-Methylmalonyl-CoA <=> Succinyl-CoA (R00833, EC 5.4.99.2). Catalysed by methylmalonyl-CoA mutase: B1H19_34035, B1H19_34040; methylmalonyl-CoA mutase, N-terminal domain: B1H19_25470.

## Leucine degradation, leucine => acetoacetate + acetyl-CoA (module M00036, partly present)
1. L-Leucine <=> 4-Methyl-2-oxopentanoate. L-Leucine + 2-Oxoglutarate <=> 4-Methyl-2-oxopentanoate + L-Glutamate (R01090, EC 2.6.1.42). Catalysed by branched-chain amino acid aminotransferase: B1H19_28270, B1H19_09695.
2. 4-Methyl-2-oxopentanoate + Enzyme N6-(lipoyl)lysine => [Dihydrolipoyllysine-residue (2-methylpropanoyl)transferase] S-(3-methylbutanoyl)dihydrolipoyllysine. 4-Methyl-2-oxopentanoate + Thiamin diphosphate <=> 3-Methyl-1-hydroxybutyl-ThPP + CO2 (R07601, EC 1.2.4.4). Catalysed by 2-oxoisovalerate dehydrogenase E1 component subunit alpha: B1H19_21045, B1H19_20980; 2-oxoisovalerate dehydrogenase E1 component subunit beta: B1H19_20975, B1H19_21040. Then: 3-Methyl-1-hydroxybutyl-ThPP + Enzyme N6-(lipoyl)lysine <=> [Dihydrolipoyllysine-residue (2-methylpropanoyl)transferase] S-(3-methylbutanoyl)dihydrolipoyllysine + Thiamin diphosphate (R07602, EC 1.2.4.4). Catalysed by 2-oxoisovalerate dehydrogenase E1 component subunit alpha: B1H19_21045, B1H19_20980; 2-oxoisovalerate dehydrogenase E1 component subunit beta: B1H19_20975, B1H19_21040.
3. [Dihydrolipoyllysine-residue (2-methylpropanoyl)transferase] S-(3-methylbutanoyl)dihydrolipoyllysine => 3-Methylbutanoyl-CoA + Enzyme N6-(dihydrolipoyl)lysine. 3-Methylbutanoyl-CoA + Enzyme N6-(dihydrolipoyl)lysine <=> CoA + [Dihydrolipoyllysine-residue (2-methylpropanoyl)transferase] S-(3-methylbutanoyl)dihydrolipoyllysine (R04097, EC 2.3.1.168). Catalysed by 2-oxoisovalerate dehydrogenase E2 component (dihydrolipoyl transacylase): B1H19_20970, B1H19_21035.
4. Enzyme N6-(dihydrolipoyl)lysine => Enzyme N6-(lipoyl)lysine. Enzyme N6-(dihydrolipoyl)lysine + NAD+ <=> Enzyme N6-(lipoyl)lysine + NADH + H+ (R07618, EC 1.8.1.4). Catalysed by dihydrolipoyl dehydrogenase: B1H19_12805.
5. From the product of step 3: 3-Methylbutanoyl-CoA => 3-Methylcrotonyl-CoA. 3-Methylbutanoyl-CoA + FAD <=> 3-Methylcrotonyl-CoA + FADH2 (R04095, EC 1.3.8.7). Catalysed by acyl-CoA dehydrogenase: B1H19_30395, B1H19_08195, B1H19_36055, B1H19_09065, B1H19_10460.
6. 3-Methylcrotonyl-CoA => 3-Methylglutaconyl-CoA. ATP + 3-Methylcrotonyl-CoA + HCO3- <=> ADP + Orthophosphate + 3-Methylglutaconyl-CoA (R04138, EC 6.4.1.4). Catalysed by 3-methylcrotonyl-CoA carboxylase alpha subunit: B1H19_15635; 3-methylcrotonyl-CoA carboxylase beta subunit: B1H19_15630.
7. 3-Methylglutaconyl-CoA <=> (S)-3-Hydroxy-3-methylglutaryl-CoA. Reaction R02085. No gene is listed for this step.
8. (S)-3-Hydroxy-3-methylglutaryl-CoA => Acetoacetate. (S)-3-Hydroxy-3-methylglutaryl-CoA <=> Acetyl-CoA + Acetoacetate (R01360, EC 4.1.3.4). Catalysed by hydroxymethylglutaryl-CoA lyase: B1H19_15640.

## Further reactions
- 3-Methyl-2-oxobutanoic acid + Thiamin diphosphate => 2-Methyl-1-hydroxypropyl-ThPP. 3-Methyl-2-oxobutanoic acid + Thiamin diphosphate <=> 2-Methyl-1-hydroxypropyl-ThPP + CO2 (R07599, EC 1.2.4.4). Catalysed by 2-oxoisovalerate dehydrogenase E1 component subunit alpha: B1H19_21045, B1H19_20980; 2-oxoisovalerate dehydrogenase E1 component subunit beta: B1H19_20975, B1H19_21040.
- 2-Methyl-1-hydroxypropyl-ThPP + Enzyme N6-(lipoyl)lysine <=> [Dihydrolipoyllysine-residue (2-methylpropanoyl)transferase] S-(2-methylpropanoyl)dihydrolipoyllysine + Thiamin diphosphate (R07600, EC 1.2.4.4). Catalysed by 2-oxoisovalerate dehydrogenase E1 component subunit alpha: B1H19_21045, B1H19_20980; 2-oxoisovalerate dehydrogenase E1 component subunit beta: B1H19_20975, B1H19_21040.
- (S)-3-Methyl-2-oxopentanoic acid + Thiamin diphosphate => 2-Methyl-1-hydroxybutyl-ThPP. (S)-3-Methyl-2-oxopentanoic acid + Thiamin diphosphate <=> 2-Methyl-1-hydroxybutyl-ThPP + CO2 (R07603, EC 1.2.4.4). Catalysed by 2-oxoisovalerate dehydrogenase E1 component subunit alpha: B1H19_21045, B1H19_20980; 2-oxoisovalerate dehydrogenase E1 component subunit beta: B1H19_20975, B1H19_21040.
- Enzyme N6-(lipoyl)lysine + 2-Methyl-1-hydroxybutyl-ThPP => [Dihydrolipoyllysine-residue (2-methylpropanoyl)transferase] S-(2-methylbutanoyl)dihydrolipoyllysine + Thiamin diphosphate. 2-Methyl-1-hydroxybutyl-ThPP + Enzyme N6-(lipoyl)lysine <=> [Dihydrolipoyllysine-residue (2-methylpropanoyl)transferase] S-(2-methylbutanoyl)dihydrolipoyllysine + Thiamin diphosphate (R07604, EC 1.2.4.4). Catalysed by 2-oxoisovalerate dehydrogenase E1 component subunit alpha: B1H19_21045, B1H19_20980; 2-oxoisovalerate dehydrogenase E1 component subunit beta: B1H19_20975, B1H19_21040.
- [Dihydrolipoyllysine-residue (2-methylpropanoyl)transferase] S-(2-methylbutanoyl)dihydrolipoyllysine => (S)-2-Methylbutanoyl-CoA + Enzyme N6-(dihydrolipoyl)lysine. (S)-2-Methylbutanoyl-CoA + Enzyme N6-(dihydrolipoyl)lysine <=> CoA + [Dihydrolipoyllysine-residue (2-methylpropanoyl)transferase] S-(2-methylbutanoyl)dihydrolipoyllysine (R03174, EC 2.3.1.168). Catalysed by 2-oxoisovalerate dehydrogenase E2 component (dihydrolipoyl transacylase): B1H19_20970, B1H19_21035.
- (S)-2-Methylbutanoyl-CoA => 2-Methylbut-2-enoyl-CoA. (S)-2-Methylbutanoyl-CoA + Acceptor <=> 2-Methylbut-2-enoyl-CoA + Reduced acceptor (R03172, EC 1.3.8.5, 1.3.8.7). Catalysed by acyl-CoA dehydrogenase: B1H19_30395, B1H19_08195, B1H19_36055, B1H19_09065, B1H19_10460; short-chain 2-methylacyl-CoA dehydrogenase: B1H19_15645.
- 2-Methylbut-2-enoyl-CoA => (2S,3S)-3-Hydroxy-2-methylbutanoyl-CoA. (2S,3S)-3-Hydroxy-2-methylbutanoyl-CoA <=> 2-Methylbut-2-enoyl-CoA + H2O (R04204, EC 4.2.1.17). Catalysed by enoyl-CoA hydratase: B1H19_27875; 3-hydroxyacyl-CoA dehydrogenase / enoyl-CoA hydratase / 3-hydroxybutyryl-CoA epimerase: B1H19_34205.
- (2S,3S)-3-Hydroxy-2-methylbutanoyl-CoA <=> 2-Methylacetoacetyl-CoA. (2S,3S)-3-Hydroxy-2-methylbutanoyl-CoA + NAD+ <=> 2-Methylacetoacetyl-CoA + NADH + H+ (R04203, EC 1.1.1.35). Catalysed by 3-hydroxyacyl-CoA dehydrogenase / enoyl-CoA hydratase / 3-hydroxybutyryl-CoA epimerase: B1H19_34205.
- 2-Methylacetoacetyl-CoA => Propanoyl-CoA + Acetyl-CoA. Propanoyl-CoA + Acetyl-CoA <=> CoA + 2-Methylacetoacetyl-CoA (R00927, EC 2.3.1.16). Catalysed by acetyl-CoA acyltransferase: B1H19_30500, B1H19_13395.
- Acetyl-CoA <=> Acetoacetyl-CoA. 2 Acetyl-CoA <=> CoA + Acetoacetyl-CoA (R00238, EC 2.3.1.16, 2.3.1.9). Catalysed by acetyl-CoA C-acetyltransferase: B1H19_13490, B1H19_27650, B1H19_37120, B1H19_07960, B1H19_17040, B1H19_34200; acetyl-CoA acyltransferase: B1H19_30500, B1H19_13395.
- [Dihydrolipoyllysine-residue (2-methylpropanoyl)transferase] S-(2-methylpropanoyl)dihydrolipoyllysine => 2-Methylpropanoyl-CoA + Enzyme N6-(dihydrolipoyl)lysine. 2-Methylpropanoyl-CoA + Enzyme N6-(dihydrolipoyl)lysine <=> CoA + [Dihydrolipoyllysine-residue (2-methylpropanoyl)transferase] S-(2-methylpropanoyl)dihydrolipoyllysine (R02662, EC 2.3.1.168). Catalysed by 2-oxoisovalerate dehydrogenase E2 component (dihydrolipoyl transacylase): B1H19_20970, B1H19_21035.
- 2-Methylpropanoyl-CoA => 2-Methylprop-2-enoyl-CoA. 2-Methylpropanoyl-CoA + Acceptor <=> 2-Methylprop-2-enoyl-CoA + Reduced acceptor (R02661, EC 1.3.8.5, 1.3.8.7). Catalysed by acyl-CoA dehydrogenase: B1H19_30395, B1H19_08195, B1H19_36055, B1H19_09065, B1H19_10460; short-chain 2-methylacyl-CoA dehydrogenase: B1H19_15645.
- 2-Methylprop-2-enoyl-CoA => (S)-3-Hydroxyisobutyryl-CoA. 2-Methylprop-2-enoyl-CoA + H2O <=> (S)-3-Hydroxyisobutyryl-CoA (R04224, EC 4.2.1.17). Catalysed by enoyl-CoA hydratase: B1H19_27875; 3-hydroxyacyl-CoA dehydrogenase / enoyl-CoA hydratase / 3-hydroxybutyryl-CoA epimerase: B1H19_34205.
- (S)-3-Hydroxyisobutyrate <=> (S)-Methylmalonate semialdehyde. (S)-3-Hydroxyisobutyrate + NAD+ <=> (S)-Methylmalonate semialdehyde + NADH + H+ (R05066, EC 1.1.1.31). Catalysed by 3-hydroxyisobutyrate dehydrogenase: B1H19_14110.
- (S)-Methylmalonate semialdehyde => Methylmalonate. (S)-Methylmalonate semialdehyde + NAD+ + H2O <=> Methylmalonate + NADH + H+ (R03869, EC 1.2.1.3). Catalysed by aldehyde dehydrogenase (NAD+): B1H19_10560, B1H19_23315, B1H19_25715, B1H19_33140, B1H19_13455.
- Methylmalonate => (R)-Methylmalonyl-CoA. Methylmalonate + CoA + ATP <=> (R)-Methylmalonyl-CoA + AMP + Diphosphate (R03383, EC 6.2.1.-). Catalysed by malonyl-CoA/methylmalonyl-CoA synthetase: B1H19_07555.
- 3-Methylcrotonyl-CoA <=> 3-Hydroxyisovaleryl-CoA. 3-Hydroxyisovaleryl-CoA <=> 3-Methylcrotonyl-CoA + H2O (R04137, EC 4.2.1.17). Catalysed by enoyl-CoA hydratase: B1H19_27875; 3-hydroxyacyl-CoA dehydrogenase / enoyl-CoA hydratase / 3-hydroxybutyryl-CoA epimerase: B1H19_34205.
- Acetoacetate => Acetoacetyl-CoA. ATP + Acetoacetate + CoA <=> AMP + Diphosphate + Acetoacetyl-CoA (R01357, EC 6.2.1.16). Catalysed by acetoacetyl-CoA synthetase: B1H19_07730.
- L-Valine <=> 3-Methyl-2-oxobutanoic acid. L-Valine + 2-Oxoglutarate <=> 3-Methyl-2-oxobutanoic acid + L-Glutamate (R01214, EC 2.6.1.42). Catalysed by branched-chain amino acid aminotransferase: B1H19_28270, B1H19_09695.
- L-Valine <=> 3-Methyl-2-oxobutanoic acid. L-Valine + H2O + NAD+ <=> 3-Methyl-2-oxobutanoic acid + Ammonia + NADH + H+ (R01434, EC 1.4.1.23). Catalysed by valine dehydrogenase (NAD+): B1H19_20000.
- 2-Methyl-3-oxopropanoate => Propanoyl-CoA. 2-Methyl-3-oxopropanoate + CoA + NAD+ <=> Propanoyl-CoA + CO2 + NADH + H+ (R00922, EC 1.2.1.27). Catalysed by malonate-semialdehyde dehydrogenase (acetylating) / methylmalonate-semialdehyde dehydrogenase: B1H19_15450.
- L-Isoleucine <=> (S)-3-Methyl-2-oxopentanoic acid. L-Isoleucine + 2-Oxoglutarate <=> (S)-3-Methyl-2-oxopentanoic acid + L-Glutamate (R02199, EC 2.6.1.42). Catalysed by branched-chain amino acid aminotransferase: B1H19_28270, B1H19_09695.
- L-3-Aminoisobutanoate <=> (S)-Methylmalonate semialdehyde. L-3-Aminoisobutanoate + 2-Oxoglutarate <=> (S)-Methylmalonate semialdehyde + L-Glutamate (R04188, EC 2.6.1.22). Catalysed by 4-aminobutyrate aminotransferase / (S)-3-amino-2-methylpropionate transaminase / 5-aminovalerate transaminase: B1H19_29015.

## Modules complete in this genome
- Propanoyl-CoA metabolism, propanoyl-CoA => succinyl-CoA (M00741)
